Pyridoxine 5'-phosphate biosynthesis in Pseudomonas berkeleyensis

Class: Cofactor biosynthesis. Proteins placed by automatic annotation (unreviewed entries).

Sub-pathway: pyridoxine 5'-phosphate from D-erythrose 4-phosphate
Step 2 of 5: 4-phosphoerythronate dehydrogenase (EC 1.1.1.290). Genes: pdxB (HS968_15530, A0A7G5DI74)
  4-phospho-D-erythronate + NAD(+) = (R)-3-hydroxy-2-oxo-4-phosphooxybutanoate + NADH + H(+) [RHEA:18829]
Step 3 of 5: phosphoserine transaminase (EC 2.6.1.52). Genes: serC (HS968_15190, A0A7G5DI10)
  O-phospho-L-serine + 2-oxoglutarate = 3-phosphooxypyruvate + L-glutamate [RHEA:14329]
  4-(phosphooxy)-L-threonine + 2-oxoglutarate = (R)-3-hydroxy-2-oxo-4-phosphooxybutanoate + L-glutamate [RHEA:16573]
Step 4 of 5: 4-hydroxythreonine-4-phosphate dehydrogenase (EC 1.1.1.262). Genes: pdxA (HS968_22485, A0A7G5DLY4)
  4-(phosphooxy)-L-threonine + NAD(+) = 3-amino-2-oxopropyl phosphate + CO2 + NADH [RHEA:32275]
Step 5 of 5: pyridoxine 5'-phosphate synthase (EC 2.6.99.2). Genes: pdxJ (HS968_18370, A0A7G5DJQ8)
  3-amino-2-oxopropyl phosphate + 1-deoxy-D-xylulose 5-phosphate = pyridoxine 5'-phosphate + phosphate + 2 H2O + H(+) [RHEA:15265]
